extended VTC2 cycle

Organism: Zea mays Il14H
Source: MaizeGDB_E2P2_Il14H E2P2 pathway table (computationally predicted pathway/genome database)

Identifier: PWY4FS-13
Pathway class: Sugar Degradation
Linked pathways: β-L-galactose 1-phosphate -> L-ascorbate biosynthesis I (L-galactose pathway)
Evidence in the reference record: author statement, experimental
References: PMID 17485667, 17950389

Summary (from the reference record of this pathway):
Ascorbate (vitamin C) is an important antioxidant and an enzyme cofactor. Higher plants and higher animals (but not humans) can synthesize ascorbate. Plants provide the major dietary vitamin C source for humans. The plant ascorbate biosynthesis pathways have only been recently proposed. They differ from what was found in mammals. About the different routes of ascorbate biosynthesis in plants: The existence of alternative routes in plants and the contribution of each route to ascorbate biosynthesis in vivo have been under debate. Wheeler et al originally proposed a so called linear L-galactose pathway (see L-ascorbate biosynthesis I (L-galactose pathway)) that will require PMI (phosphomannose isomerase), PMM (phosphomannomutase) and VTC1 (GDP-D-mannose pyrophosphorylase) among the others [PMID 9620799]. The failure of detecting PMI activity in many plants in the past has prompted the search for alternative routes and the subsequent proposal of the L-gulose pathway (see L-ascorbate biosynthesis II (L-gulose pathway)) [PMID 12954627], VTC2 cycle (see VTC2 cycle) [PMID 17485667], and extended VTC2 cycle (depicted here) [PMID 17950389]. However, the recent detection of PMI activity in Arabidopsis, the lower ascorbate contents observed in a PMI silencing line of tobacco, and conversely the higher ascorbate contents obtained in a PMI over-expressing line, and the lower ascorbate levels in the Arabidopsis VTC1 mutants all argue in favor of the linear L-galactose pathway (reviewed in [PMID 18824398]). Another controversial is on VTC2/VTC5. Two activities of VTC2 have been reported, GDP-L-galactose phosphorylase and GDP-L-galactose: hexose-1-P guanylyltransferase. One study suggested the major activity of VTC2 being the guanylyltransferase activity [PMID 17485667], whereas another study suggested phosphorylase being the major activity of VTC2 [PMID 17462988]. The guanylyltransferase activity is critical for the VTC2 cycle and the extended VTC2 cycle. Nonetheless, both activities lead to the formation of L-galactose-1-P, an intermediate in the L-galactose pathway. Arabidopsis double mutants of VTC2/VTC5 are seedling lethal, which can be rescued by supplementation with L-galactose [PMID 17877701]. It demonstrates that the L-galactose pathway is a critical source of ascorbate, at least in Arabidopsis. The extended VTC2 cycle, includes an extra yet unidentified enzyme in comparison with the VTC2 cycle. The putative GDP-D-mannose 2"-epimerase catalyzes the reversible conversion of GDP-D-glucose to GDP-D-mannose. GDP-D-glucose, that can be formed by VTC2, strongly inhibits the GDP-D-mannose 3",5"-epimerase, another enzyme in the VTC2 cycle. Thus, the conversion of the "toxic" GDP-D-glucose by the extended VTC2 cycle puts the pathway in favor over the original VTC2 cycle (reviewed in [PMID 17950389]). In addition, the extended VTC2 cycle can make direct use of D-glucose-1-P which is derived from photosynthesis. The intermediate GDP-sugars in ascorbate biosynthesis are also substrates for cell wall polysaccharides and protein glycosylation.

Reaction steps:
1. GDP-β-L-galactose + α-D-glucopyranose 1-phosphate => β-L-galactose 1-phosphate + GDP-α-D-glucose (EC 2.7.7.69; RXN4FS-13)
   enzyme: GDP-L-galactose/GDP-D-glucose: hexose 1-phosphate guanylyltransferase, encoded by Zm00028ab147760, Zm00028ab271620
   follows step 3
2. GDP-α-D-glucose => GDP-α-D-mannose (EC 5.1.3; RXN4FS-14)
   no enzyme is linked to this step in the database
3. GDP-α-D-mannose <=> GDP-β-L-galactose (EC 5.1.3.18; RXN-1882)
   enzyme: GDP-mannose 3,5-epimerase, encoded by Zm00028ab048760, Zm00028ab172690

Genes (4): Zm00028ab147760, Zm00028ab271620, Zm00028ab048760, Zm00028ab172690
